Protein biosynthesis > organelle machinery > mitochondrial ribosome biogenesis > small ribosomal subunit proteome > component mS34
Spirodela polyrhiza, MapMan bin assignment (MapMan store resource 545)

Identifier: 17.6.1.3.24
Parent bin: Protein biosynthesis > organelle machinery > mitochondrial ribosome biogenesis > small ribosomal subunit proteome

Genes assigned to this bin (1):
- spipo22g0004600
